Organism: Caminicella sporogenes DSM 14501. Proteins placed by automatic annotation (unreviewed entries).

Sub-pathway: iminoaspartate from L-aspartate (oxidase route)
Step 1 of 1: L-aspartate oxidase (EC 1.4.3.16). Genes: SAMN02745883_01982 (A0A1M6S8Q7)
  L-aspartate + O2 = iminosuccinate + H2O2 [RHEA:25876]

Sub-pathway: quinolinate from iminoaspartate
Step 1 of 1: quinolinate synthase (EC 2.5.1.72). Genes: nadA (SAMN02745883_01981, A0A1M6S8E6)
  iminosuccinate + dihydroxyacetone phosphate = quinolinate + phosphate + 2 H2O + H(+) [RHEA:25888]

Sub-pathway: nicotinate D-ribonucleotide from quinolinate
Step 1 of 1: nicotinate-nucleotide diphosphorylase (carboxylating) (EC 2.4.2.19). Genes: SAMN02745883_00396 (A0A1M6LYS2), SAMN02745883_01983 (A0A1M6S8X0)
  nicotinate beta-D-ribonucleotide + CO2 + diphosphate = quinolinate + 5-phospho-alpha-D-ribose 1-diphosphate + 2 H(+) [RHEA:12733]

Sub-pathway: deamido-NAD(+) from nicotinate D-ribonucleotide
Step 1 of 1: nicotinate-nucleotide adenylyltransferase (EC 2.7.7.18). Genes: nadD (SAMN02745883_00358, A0A1M6LV42)
  nicotinate beta-D-ribonucleotide + ATP + H(+) = deamido-NAD(+) + diphosphate [RHEA:22860]

Sub-pathway: NAD(+) from deamido-NAD(+) (ammonia route)
Step 1 of 1: NAD(+) synthase (EC 6.3.1.5). Genes: nadE (SAMN02745883_02415, A0A1M6TQN9)
  deamido-NAD(+) + NH4(+) + ATP = AMP + diphosphate + NAD(+) + H(+) [RHEA:21188]

Pathway: NAD(+) biosynthesis (cofactor biosynthesis) in Caminicella sporogenes DSM 14501.
